2714355.3 (emmamglass/ProbioticsAndWomensHealth): Pantothenate and CoA biosynthesis
Organism: Vescimonas coprocola
12 reactions and 8 genes.
The model file names no subsystems; reactions are grouped by the subsystem or pathway that their identifiers have in BiGG, VMH, KEGG or MetaCyc, so a group may be only a fragment of its pathway.
The model names genes by KEGG entries, such as ova:OBV_22990. These are probably homologs, not this organism's own genes.

reaction | equation | compartment | EC | gene rule | PMID
ATP:pantothenate 4'-phosphotransferase | Pantetheine + ATP <-> Phosphopantetheine + ADP + H+ | cytosol | 2.7.1.33, 2.7.1.34 | ova:OBV_22990 or ral:Rumal_1309 | -
Pantetheine-Phosphate Adenylyltransferase | ATP + Phosphopantetheine -> PPi + Dephospho-CoA | cytosol | 2.7.7.3 | obj:EIO64_05805 | -
Dephospho-Coa Kinase | Dephospho-CoA + ATP -> ADP + CoA + H+ | cytosol | 2.7.1.24 | ibu:IB211_01777c | -
Dephospho-CoA nucleotidohydrolase | H2O + Dephospho-CoA <-> AMP + 2 H+ + Phosphopantetheine | cytosol | 3.6.1.9 | mthd:A3224_06475 | -
ATP:pantothenate 4'-phosphotransferase | N-Pantothenoylcysteine + ATP <-> (R)-4'-Phosphopantothenoyl-L-cysteine + ADP + H+ | cytosol | 2.7.1.33 | ova:OBV_22990 or ral:Rumal_1309 | -
N-[(R)-4'-Phosphopantothenoyl]-L-cysteine carboxy-lyase | (R)-4'-Phosphopantothenoyl-L-cysteine + H+ -> CO2 + Phosphopantetheine | cytosol | 4.1.1.36 | - | -
(R)-Pantoate:NADP+ 2-oxidoreductase | Pantoate + NADP <-> 2-Dehydropantoate + NADPH + H+ | cytosol | 1.1.1.169 | fpa:FPR_07120 | -
CoA:apo-[acyl-carrier-protein] pantetheinephosphotransferase | apo-ACP + CoA <-> Adenosine 3-5-bisphosphate + ACP | cytosol | 2.7.8.-, 2.7.8.7 | oac:Oscil6304_3459 | -
2,3-Dihydroxy-3-methylbutanoate hydro-lyase | 2,3-Dihydroxy-isovalerate -> H2O + 3-Methyl-2-oxobutanoate | cytosol | 4.2.1.9 | lacy:A4V08_07745 | -
ATP:pantothenate 4-phosphotransferase | PAN [extracellular] + H2O [cytosol] + ATP [cytosol] -> ADP [cytosol] + Phosphate [cytosol] + H+ [cytosol] + PAN [cytosol] | several | - | - | -
ATP:pantothenate 4'-phosphotransferase | PAN + ATP <-> 4-phosphopantothenate + ADP + H+ | cytosol | 2.7.1.33 | ova:OBV_22990 or ral:Rumal_1309 | -
(R)-4'-Phosphopantothenate:L-cysteine ligase | ATP + L-Cysteine + 4-phosphopantothenate -> PPi + AMP + 2 H+ + (R)-4'-Phosphopantothenoyl-L-cysteine | cytosol | 6.3.2.5, 6.3.2.51 | - | -

Genes: ova:OBV_22990, ral:Rumal_1309, ibu:IB211_01777c, fpa:FPR_07120, obj:EIO64_05805, mthd:A3224_06475, oac:Oscil6304_3459, lacy:A4V08_07745